Protein translocation > nucleus > nucleocytoplasmic transport > nuclear pore complex (NPC) > cytoplasmic filaments
Setaria viridis, MapMan bin assignment (PLAZA 5.0)

Identifier: 23.5.1.1.7
Parent bin: Protein translocation > nucleus > nucleocytoplasmic transport > nuclear pore complex (NPC)
Child terms with annotated genes: Protein translocation > nucleus > nucleocytoplasmic transport > nuclear pore complex (NPC) > cytoplasmic filaments > nucleoporin (NUP214) (1); Protein translocation > nucleus > nucleocytoplasmic transport > nuclear pore complex (NPC) > cytoplasmic filaments > nucleoporin (CG1) (1)

Protein translocation > nucleus > nucleocytoplasmic transport > nuclear pore complex (NPC) > cytoplasmic filaments > nucleoporin (NUP214) (1):
LOC117843805

Protein translocation > nucleus > nucleocytoplasmic transport > nuclear pore complex (NPC) > cytoplasmic filaments > nucleoporin (CG1) (1):
LOC117851213
